UMP biosynthesis via salvage pathway in Pannonibacter tanglangensis

Class: Pyrimidine metabolism. Proteins placed by automatic annotation (unreviewed entries).

Sub-pathway: UMP from uracil
Step 1 of 1: uracil phosphoribosyltransferase (EC 2.4.2.9). Genes: upp (GWI72_13115, A0A7X5J9Q7)
  UMP + diphosphate = 5-phospho-alpha-D-ribose 1-diphosphate + uracil [RHEA:13017]
